PlantSEED subsystem: Cofactor transport

Organism: Capsella grandiflora. PlantSEED functional roles with their genes and reactions; genes were assigned by protein similarity to curated Arabidopsis enzymes.

Tetrahydrofolate transport
  genes: Cagra.1508s0167.1, Cagra.2007s0061.1, Cagra.1626s0052.1
  Tetrahydrofolate [inside] <=> Tetrahydrofolate [outside]
5-Methylenetetrahydrofolate transport
  genes: Cagra.1508s0167.1, Cagra.2007s0061.1, Cagra.1626s0052.1
  5-10-Methylenetetrahydrofolate [inside] <=> 5-10-Methylenetetrahydrofolate [outside]
5-Methyltetrahydrofolate transport
  genes: Cagra.1508s0167.1, Cagra.2007s0061.1, Cagra.1626s0052.1
  5-Methyltetrahydrofolate [inside] <=> 5-Methyltetrahydrofolate [outside]
10-Formyltetrahydrofolate transport
  genes: Cagra.1508s0167.1, Cagra.2007s0061.1, Cagra.1626s0052.1
  10-Formyltetrahydrofolate [inside] <=> 10-Formyltetrahydrofolate [outside]
5-Formyltetrahydrofolate transport
  genes: Cagra.1508s0167.1, Cagra.2007s0061.1, Cagra.1626s0052.1
  5-Formyltetrahydrofolate [inside] <=> 5-Formyltetrahydrofolate [outside]
5-Methylenyltetrahydrofolate transport
  genes: Cagra.1508s0167.1, Cagra.2007s0061.1, Cagra.1626s0052.1
  5-10-Methenyltetrahydrofolate [inside] <=> 5-10-Methenyltetrahydrofolate [outside]

Class: Cofactors; Transport